Organism: Zoysia japonica ssp. nagirizaki
Source: MapMan bin assignment (PLAZA 5.0)

Male germ division (8):
Zjn_sc02055.1.g00020.1.sm.mk, Zjn_sc00049.1.g02650.1.am.mkhc, Zjn_sc00047.1.g00560.1.am.mk, Zjn_sc00056.1.g04190.1.am.mk, Zjn_sc00027.1.g04160.1.am.mk, Zjn_sc00004.1.g06500.1.sm.mkhc, Zjn_sc00004.1.g01500.1.sm.mkhc, Zjn_sc00078.1.g00710.1.am.mk

Gamete fusion (8):
Zjn_sc00002.1.g04930.1.sm.mk Zjn_sc00003.1.g03510.1.sm.mk Zjn_sc00018.1.g07640.1.am.mk Zjn_sc00028.1.g01600.1.am.mk Zjn_sc00049.1.g04530.1.am.mk Zjn_sc00050.1.g01680.1.sm.mkhc Zjn_sc00097.1.g01030.1.am.mk Zjn_sc00122.1.g01130.1.sm.mkhc

Embryogenesis (5):
Zjn_sc00013.1.g06590.1.sm.mkhc, Zjn_sc00014.1.g06860.1.sm.mkhc, Zjn_sc00037.1.g00730.1.am.mk, Zjn_sc00039.1.g01910.1.am.mk, Zjn_sc00040.1.g02640.1.am.mkhc

MapMan bin: Cell cycle organisation > germline development
Identifier: 13.7
Parent bin: Cell cycle organisation
Child terms with annotated genes: Cell cycle organisation > germline development > male germ cell division (8); Cell cycle organisation > germline development > gamete fusion (8); Cell cycle organisation > germline development > embryogenesis (5)
